Organism: Lachnellula hyalina. Proteins placed by automatic annotation (unreviewed entries).

Other members. Genes: bglF (LHYA1_G007774, A0A8H8QVK7), BGL1_1 (LHYA1_G003038, A0A8H8R3Y3), bglI_2 (LHYA1_G000156, A0A8H8RBF4), bglI_1 (LHYA1_G006719, A0A8H8TXV4), BGL1_0 (LHYA1_G001429, A0A8H8U2S4)

Pathway: cellulose degradation (glycan metabolism) in Lachnellula hyalina.
